A KEGG organism pathway
Organism: Streptomyces pluripotens (Prokaryotes > Bacteria > Actinomycetota > Streptomyces)
Derived from the reference map by orthology, which does not show that the pathway is active here.

## Reactions
- Chorismate => 2-Amino-2-deoxyisochorismate. 2-Amino-2-deoxyisochorismate + L-Glutamate <=> Chorismate + L-Glutamine (R08956, EC 2.6.1.86). Catalysed by 2-amino-4-deoxychorismate synthase: LK06_007460, LK06_026285.
- 2-Amino-2-deoxyisochorismate => (5S,6S)-6-Amino-5-hydroxycyclohexa-1,3-diene-1-carboxylate. 2-Amino-2-deoxyisochorismate + H2O <=> (5S,6S)-6-Amino-5-hydroxycyclohexa-1,3-diene-1-carboxylate + Pyruvate (R11463, EC 3.3.2.15). Catalysed by trans-2,3-dihydro-3-hydroxyanthranilic acid synthase: LK06_026280.
- Chorismate => Anthranilate. Chorismate + L-Glutamine <=> Anthranilate + Pyruvate + L-Glutamate (R00986, EC 4.1.3.27). Catalysed by anthranilate synthase component I: LK06_007090.

Name of this pathway: Phenazine biosynthesis - Streptomyces pluripotens
KEGG pathway splu00405
Class: Metabolism > Biosynthesis of other secondary metabolites
